Lipid metabolism > fatty acid synthesis > citrate shuttle > cytosolic NAD-dependent malate dehydrogenase
Cyanidioschyzon merolae, MapMan bin assignment (Mercator4 X4, Ensembl Plants 39)

Identifier: 5.1.1.3
Parent bin: Lipid metabolism > fatty acid synthesis > citrate shuttle

Genes assigned to this bin (2):
- CYME_CMT611C (malate dehydrogenase, cytoplasmic)
- CYME_CMP193C (malate dehydrogenase, mitochondrial precursor)
